Malonyl-CoA biosynthesis in Simiduia agarivorans SA1 = DSM 21679

Class: Lipid metabolism. Proteins placed by automatic annotation (unreviewed entries).

Sub-pathway: malonyl-CoA from acetyl-CoA
Step 1 of 1: biotin carboxylase (EC 6.3.4.14). Genes: M5M_09540 (K4KLY5)
  N(6)-biotinyl-L-lysyl-[protein] + hydrogencarbonate + ATP = N(6)-carboxybiotinyl-L-lysyl-[protein] + ADP + phosphate + H(+) [RHEA:13501]
Step 1 of 1: acetyl-CoA carboxytransferase (EC 2.1.3.15). Genes: accA (M5M_05180, K4KGX1), accD (M5M_00610, K4KTQ3)
  N(6)-carboxybiotinyl-L-lysyl-[protein] + acetyl-CoA = N(6)-biotinyl-L-lysyl-[protein] + malonyl-CoA [RHEA:54728]
